Organism: Brachypodium distachyon
Source: MapMan bin assignment (PLAZA 5.0)

Genes assigned to this bin (1):
- LOC100831346 (DNA replication licensing factor MCM5)

MapMan bin: Cell cycle organisation > DNA replication > preinitiation > MCM replicative DNA helicase complex > component MCM5
Identifier: 13.2.1.2.4
Parent bin: Cell cycle organisation > DNA replication > preinitiation > MCM replicative DNA helicase complex
